Dinoroseobacter shibae DFL 12 = DSM 16493

Carbohydrate-active enzymes of this genome, by CAZy family (locus or protein name [GenBank protein]).
Taxonomy ID: 398580
Lineage: cellular organisms; Bacteria; Pseudomonadati; Pseudomonadota; Alphaproteobacteria; Rhodobacterales; Roseobacteraceae; Dinoroseobacter; Dinoroseobacter shibae
Glycoside Hydrolases (GH) in 25 proteins; GlycosylTransferases (GT) in 37 proteins; Carbohydrate Esterases (CE) in 2 proteins

GH1 (1): Dshi_1654 [ABV93396.1]
GH3 (1): Dshi_1726 [ABV93468.1]
GH4 (1): Dshi_1245 [ABV92987.1]
GH13 (3): Dshi_1649 [ABV93391.1]; Dshi_1824 [ABV93566.1]; Dshi_3898 [ABV95626.1]
GH23 (7): Dshi_0150 [ABV91899.1]; Dshi_1133 [ABV92875.1]; Dshi_1605 [ABV93347.1]; Dshi_3638 [ABV95371.1]; Dshi_3643 [ABV95376.1]; Dshi_3973 [ABV95701.1]; Dshi_3978 [ABV95706.1]
GH25 (1): Dshi_2452 [ABV94186.1]
GH38 (1): Dshi_3007 [ABV94740.1]
GH42 (1): Dshi_1239 [ABV92981.1]
GH63 (1): Dshi_1356 [ABV93098.1]
GH102 (1): Dshi_3444 [ABV95177.1]
GH103 (3): Dshi_0016 [ABV91765.1]; Dshi_0164 [ABV91913.1]; Dshi_1864 [ABV93606.1]
GH108 (1): Dshi_1757 [ABV93499.1]
GH186 (1): Dshi_4171 (MdoG) [ABV95881.1]
GH188 (1): Dshi_2759 [ABV94492.1]
GHnc (1): Dshi_0068 [ABV91817.1]
GT1 (2): Dshi_1994 [ABV93733.1]; Dshi_4133 + Dshi_4134 [ABV95844.1]
GT2 (9): Dshi_1898 [ABV93640.1]; Dshi_2091 [ABV93828.1]; Dshi_2388 [ABV94124.1]; Dshi_3045 [ABV94778.1]; Dshi_3576 [ABV95309.1]; Dshi_4143 [ABV95854.1]; Dshi_4145 [ABV95856.1]; Dshi_4147 [ABV95858.1]; Dshi_4170 [ABV95880.1]
GT2+GTnc (1): Dshi_4121 [ABV95838.1]
GT4 (5): Dshi_1992 [ABV93731.1]; Dshi_1993 [ABV93732.1]; Dshi_3241 [ABV94974.1]; Dshi_3578 [ABV95311.1]; Dshi_4162 [ABV95872.1]
GT4+GT4+GT2 (1): Dshi_3866 [ABV95594.1]
GT8 (1): Dshi_3427 [ABV95160.1]
GT14 (2): Dshi_0678 [ABV92424.1]; Dshi_3580 (probable fragment) [ABV95313.1]
GT19 (1): Dshi_1504 [ABV93246.1]
GT20 (1): Dshi_3832 [ABV95562.1]
GT28 (1): Dshi_2423 [ABV94157.1]
GT30 (1): Dshi_0032 [ABV91781.1]
GT45 (1): Dshi_2862 [ABV94595.1]
GT51 (3): peptidoglycan glycosyltransferase (Dshi_0142) [ABV91891.1]; Dshi_1171 [ABV92913.1]; Dshi_3309 [ABV95042.1]
GT81 (1): Dshi_1821 [ABV93563.1]
GT107+GT107 (1): Dshi_2255 [ABV93991.1]
GT119 (2): Dshi_0591 (Mred1) [ABV92337.1]; Dshi_2424 [ABV94158.1]
GTnc (2): Dshi_0703 [ABV92449.1]; Dshi_4138 [ABV95849.1]
CE4 (1): Dshi_3204 [ABV94937.1]
CE11 (1): Dshi_2415 [ABV94149.1]